Regulon: Kalax.0264s0036 targets
Species: Kalanchoe marnieriana
Database: PlantRegMap
Method: promoter scan with the factor's binding motif, no further support

Genes with the motif in their promoter (688):
Kalax.0001s0021 Kalax.0001s0088 Kalax.0001s0095 Kalax.0001s0105 Kalax.0001s0136 Kalax.0001s0155 Kalax.0001s0279 Kalax.0002s0075 Kalax.0003s0035 Kalax.0003s0050 Kalax.0003s0108 Kalax.0003s0176 Kalax.0003s0239 Kalax.0003s0286 Kalax.0003s0287 Kalax.0004s0032 Kalax.0004s0050 Kalax.0004s0053 Kalax.0004s0139 Kalax.0004s0202 Kalax.0005s0126 Kalax.0005s0157 Kalax.0005s0284 Kalax.0005s0302 Kalax.0006s0001
Kalax.0006s0108 Kalax.0006s0109 Kalax.0006s0155 Kalax.0006s0221 Kalax.0006s0259 Kalax.0006s0270 Kalax.0006s0271 Kalax.0007s0081 Kalax.0007s0135 Kalax.0007s0144 Kalax.0007s0159 Kalax.0007s0165 Kalax.0007s0167 Kalax.0008s0020 Kalax.0008s0103 Kalax.0008s0157 Kalax.0008s0172 Kalax.0008s0200 Kalax.0009s0119 Kalax.0009s0179 Kalax.0009s0182 Kalax.0009s0206 Kalax.0009s0275 Kalax.0010s0007 Kalax.0011s0029
Kalax.0012s0094 Kalax.0012s0103 Kalax.0012s0178 Kalax.0013s0074 Kalax.0013s0088 Kalax.0013s0191 Kalax.0013s0244 Kalax.0014s0061 Kalax.0014s0117 Kalax.0014s0121 Kalax.0014s0188 Kalax.0015s0132 Kalax.0015s0160 Kalax.0016s0018 Kalax.0016s0024 Kalax.0016s0146 Kalax.0016s0210 Kalax.0017s0051 Kalax.0017s0165 Kalax.0018s0100 Kalax.0019s0026 Kalax.0020s0048 Kalax.0020s0049 Kalax.0020s0090 Kalax.0020s0149
Kalax.0021s0003 Kalax.0021s0006 Kalax.0021s0012 Kalax.0021s0089 Kalax.0021s0114 Kalax.0022s0100 Kalax.0022s0146 Kalax.0022s0158 Kalax.0023s0050 Kalax.0024s0025 Kalax.0024s0052 Kalax.0024s0124 Kalax.0026s0046 Kalax.0026s0105 Kalax.0026s0149 Kalax.0027s0057 Kalax.0027s0070 Kalax.0027s0083 Kalax.0027s0122 Kalax.0027s0123 Kalax.0028s0074 Kalax.0028s0113 Kalax.0028s0154 Kalax.0028s0155 Kalax.0029s0063
Kalax.0030s0031 Kalax.0030s0050 Kalax.0030s0071 Kalax.0030s0099 Kalax.0030s0100 Kalax.0030s0127 Kalax.0031s0021 Kalax.0031s0090 Kalax.0032s0016 Kalax.0032s0158 Kalax.0033s0048 Kalax.0033s0116 Kalax.0034s0017 Kalax.0034s0018 Kalax.0034s0022 Kalax.0034s0044 Kalax.0035s0004 Kalax.0035s0022 Kalax.0035s0026 Kalax.0035s0030 Kalax.0035s0068 Kalax.0035s0075 Kalax.0035s0125 Kalax.0036s0103 Kalax.0036s0115
Kalax.0036s0116 Kalax.0037s0108 Kalax.0037s0123 Kalax.0038s0061 Kalax.0038s0095 Kalax.0038s0109 Kalax.0038s0115 Kalax.0039s0174 Kalax.0040s0001 Kalax.0041s0039 Kalax.0041s0040 Kalax.0041s0095 Kalax.0041s0123 Kalax.0042s0030 Kalax.0043s0007 Kalax.0043s0135 Kalax.0044s0003 Kalax.0044s0068 Kalax.0044s0069 Kalax.0044s0137 Kalax.0044s0162 Kalax.0045s0026 Kalax.0045s0062 Kalax.0045s0087 Kalax.0046s0085
Kalax.0046s0094 Kalax.0046s0101 Kalax.0047s0039 Kalax.0049s0143 Kalax.0050s0111 Kalax.0051s0114 Kalax.0052s0035 Kalax.0053s0062 Kalax.0053s0078 Kalax.0053s0115 Kalax.0053s0116 Kalax.0054s0075 Kalax.0055s0030 Kalax.0055s0032 Kalax.0055s0120 Kalax.0055s0122 Kalax.0056s0079 Kalax.0058s0096 Kalax.0060s0080 Kalax.0060s0109 Kalax.0060s0113 Kalax.0061s0085 Kalax.0061s0105 Kalax.0062s0012 Kalax.0062s0102
Kalax.0063s0049 Kalax.0063s0102 Kalax.0064s0076 Kalax.0064s0081 Kalax.0064s0121 Kalax.0065s0010 Kalax.0065s0049 Kalax.0066s0066 Kalax.0066s0081 Kalax.0066s0090 Kalax.0067s0029 Kalax.0067s0092 Kalax.0068s0004 Kalax.0068s0027 Kalax.0068s0051 Kalax.0068s0079 Kalax.0068s0093 Kalax.0069s0033 Kalax.0069s0106 Kalax.0071s0006 Kalax.0071s0007 Kalax.0071s0017 Kalax.0071s0032 Kalax.0072s0074 Kalax.0073s0069
Kalax.0073s0102 Kalax.0075s0002 Kalax.0075s0071 Kalax.0077s0083 Kalax.0078s0059 Kalax.0079s0066 Kalax.0081s0031 Kalax.0081s0043 Kalax.0081s0049 Kalax.0081s0055 Kalax.0082s0055 Kalax.0082s0084 Kalax.0084s0030 Kalax.0084s0032 Kalax.0084s0042 Kalax.0085s0042 Kalax.0085s0077 Kalax.0087s0018 Kalax.0087s0035 Kalax.0088s0006 Kalax.0090s0044 Kalax.0090s0048 Kalax.0091s0114 Kalax.0092s0036 Kalax.0093s0025
Kalax.0093s0064 Kalax.0093s0072 Kalax.0093s0075 Kalax.0095s0035 Kalax.0095s0049 Kalax.0096s0026 Kalax.0096s0075 Kalax.0097s0021 Kalax.0102s0009 Kalax.0103s0004 Kalax.0103s0067 Kalax.0104s0050 Kalax.0104s0052 Kalax.0104s0053 Kalax.0105s0031 Kalax.0105s0036 Kalax.0106s0040 Kalax.0108s0026 Kalax.0109s0020 Kalax.0109s0032 Kalax.0109s0049 Kalax.0109s0100 Kalax.0110s0055 Kalax.0111s0037 Kalax.0112s0066
Kalax.0114s0083 Kalax.0114s0100 Kalax.0114s0121 Kalax.0115s0101 Kalax.0117s0019 Kalax.0117s0084 Kalax.0118s0068 Kalax.0119s0028 Kalax.0120s0023 Kalax.0126s0031 Kalax.0130s0067 Kalax.0130s0072 Kalax.0130s0073 Kalax.0130s0081 Kalax.0131s0018 Kalax.0131s0019 Kalax.0132s0016 Kalax.0132s0063 Kalax.0134s0003 Kalax.0136s0016 Kalax.0137s0034 Kalax.0137s0073 Kalax.0141s0032 Kalax.0142s0015 Kalax.0142s0062
Kalax.0144s0025 Kalax.0144s0029 Kalax.0144s0032 Kalax.0146s0072 Kalax.0147s0006 Kalax.0148s0020 Kalax.0149s0027 Kalax.0149s0065 Kalax.0150s0011 Kalax.0151s0023 Kalax.0151s0059 Kalax.0152s0023 Kalax.0152s0028 Kalax.0153s0010 Kalax.0153s0051 Kalax.0154s0058 Kalax.0155s0031 Kalax.0155s0037 Kalax.0156s0038 Kalax.0156s0070 Kalax.0158s0043 Kalax.0160s0014 Kalax.0160s0034 Kalax.0160s0050 Kalax.0161s0028
Kalax.0162s0037 Kalax.0162s0079 Kalax.0164s0096 Kalax.0168s0042 Kalax.0168s0044 Kalax.0169s0005 Kalax.0169s0025 Kalax.0170s0062 Kalax.0173s0013 Kalax.0174s0016 Kalax.0174s0058 Kalax.0177s0064 Kalax.0178s0084 Kalax.0178s0088 Kalax.0179s0066 Kalax.0181s0045 Kalax.0182s0034 Kalax.0185s0023 Kalax.0185s0024 Kalax.0185s0032 Kalax.0190s0026 Kalax.0192s0005 Kalax.0192s0013 Kalax.0195s0072 Kalax.0196s0012
Kalax.0196s0062 Kalax.0196s0097 Kalax.0199s0011 Kalax.0200s0031 Kalax.0200s0044 Kalax.0203s0001 Kalax.0203s0014 Kalax.0204s0057 Kalax.0205s0001 Kalax.0205s0058 Kalax.0211s0001 Kalax.0211s0009 Kalax.0211s0016 Kalax.0213s0050 Kalax.0217s0068 Kalax.0218s0062 Kalax.0218s0072 Kalax.0219s0012 Kalax.0220s0010 Kalax.0220s0028 Kalax.0223s0037 Kalax.0225s0043 Kalax.0227s0023 Kalax.0228s0012 Kalax.0229s0020
Kalax.0233s0058 Kalax.0234s0041 Kalax.0234s0044 Kalax.0236s0039 Kalax.0237s0046 Kalax.0237s0047 Kalax.0239s0017 Kalax.0241s0005 Kalax.0241s0022 Kalax.0241s0039 Kalax.0241s0064 Kalax.0242s0036 Kalax.0247s0039 Kalax.0249s0047 Kalax.0252s0010 Kalax.0258s0008 Kalax.0258s0013 Kalax.0261s0032 Kalax.0261s0035 Kalax.0262s0052 Kalax.0262s0059 Kalax.0263s0012 Kalax.0263s0019 Kalax.0263s0030 Kalax.0265s0013
Kalax.0266s0041 Kalax.0267s0043 Kalax.0268s0046 Kalax.0269s0045 Kalax.0270s0032 Kalax.0271s0015 Kalax.0273s0048 Kalax.0274s0001 Kalax.0274s0024 Kalax.0275s0045 Kalax.0276s0023 Kalax.0276s0042 Kalax.0277s0004 Kalax.0277s0042 Kalax.0277s0052 Kalax.0279s0008 Kalax.0281s0030 Kalax.0283s0009 Kalax.0283s0010 Kalax.0283s0011 Kalax.0287s0002 Kalax.0289s0042 Kalax.0291s0008 Kalax.0292s0035 Kalax.0292s0036
Kalax.0297s0024 Kalax.0298s0060 Kalax.0298s0064 Kalax.0301s0004 Kalax.0308s0034 Kalax.0310s0057 Kalax.0311s0047 Kalax.0312s0031 Kalax.0316s0002 Kalax.0318s0016 Kalax.0319s0052 Kalax.0320s0038 Kalax.0322s0014 Kalax.0322s0035 Kalax.0322s0043 Kalax.0326s0027 Kalax.0329s0054 Kalax.0332s0009 Kalax.0332s0019 Kalax.0333s0014 Kalax.0334s0033 Kalax.0334s0036 Kalax.0334s0042 Kalax.0339s0029 Kalax.0340s0029
Kalax.0341s0052 Kalax.0341s0053 Kalax.0343s0015 Kalax.0345s0008 Kalax.0346s0020 Kalax.0347s0041 Kalax.0350s0008 Kalax.0351s0017 Kalax.0353s0003 Kalax.0354s0021 Kalax.0357s0015 Kalax.0360s0046 Kalax.0362s0037 Kalax.0363s0012 Kalax.0363s0013 Kalax.0364s0013 Kalax.0366s0021 Kalax.0368s0008 Kalax.0368s0028 Kalax.0370s0038 Kalax.0373s0009 Kalax.0375s0010 Kalax.0375s0011 Kalax.0375s0016 Kalax.0377s0008
Kalax.0379s0029 Kalax.0382s0030 Kalax.0387s0008 Kalax.0387s0020 Kalax.0388s0042 Kalax.0393s0039 Kalax.0394s0029 Kalax.0396s0015 Kalax.0399s0021 Kalax.0402s0018 Kalax.0409s0035 Kalax.0410s0018 Kalax.0411s0014 Kalax.0412s0021 Kalax.0412s0022 Kalax.0414s0031 Kalax.0416s0013 Kalax.0421s0011 Kalax.0421s0024 Kalax.0422s0007 Kalax.0423s0010 Kalax.0424s0023 Kalax.0425s0018 Kalax.0426s0021 Kalax.0438s0017
Kalax.0439s0047 Kalax.0441s0034 Kalax.0442s0035 Kalax.0442s0036 Kalax.0446s0017 Kalax.0449s0014 Kalax.0450s0044 Kalax.0451s0053 Kalax.0451s0054 Kalax.0452s0035 Kalax.0453s0008 Kalax.0455s0019 Kalax.0457s0005 Kalax.0457s0024 Kalax.0459s0015 Kalax.0459s0024 Kalax.0467s0004 Kalax.0467s0008 Kalax.0468s0016 Kalax.0473s0001 Kalax.0475s0006 Kalax.0479s0023 Kalax.0480s0016 Kalax.0481s0007 Kalax.0481s0032
Kalax.0489s0006 Kalax.0491s0016 Kalax.0492s0011 Kalax.0492s0046 Kalax.0493s0002 Kalax.0494s0011 Kalax.0494s0012 Kalax.0495s0030 Kalax.0496s0023 Kalax.0497s0005 Kalax.0498s0020 Kalax.0502s0026 Kalax.0502s0034 Kalax.0503s0020 Kalax.0505s0011 Kalax.0512s0007 Kalax.0512s0009 Kalax.0512s0010 Kalax.0514s0036 Kalax.0516s0028 Kalax.0522s0005 Kalax.0522s0006 Kalax.0531s0001 Kalax.0532s0026 Kalax.0543s0011
Kalax.0544s0010 Kalax.0547s0001 Kalax.0549s0011 Kalax.0554s0003 Kalax.0555s0007 Kalax.0566s0030 Kalax.0572s0011 Kalax.0573s0008 Kalax.0581s0022 Kalax.0591s0020 Kalax.0592s0013 Kalax.0596s0003 Kalax.0596s0017 Kalax.0602s0021 Kalax.0604s0017 Kalax.0606s0008 Kalax.0632s0027 Kalax.0632s0029 Kalax.0637s0016 Kalax.0647s0010 Kalax.0647s0011 Kalax.0651s0017 Kalax.0652s0018 Kalax.0653s0014 Kalax.0653s0017
Kalax.0654s0021 Kalax.0655s0006 Kalax.0659s0010 Kalax.0659s0014 Kalax.0659s0018 Kalax.0661s0015 Kalax.0661s0029 Kalax.0661s0030 Kalax.0661s0031 Kalax.0668s0013 Kalax.0669s0024 Kalax.0669s0029 Kalax.0669s0030 Kalax.0670s0001 Kalax.0670s0018 Kalax.0672s0025 Kalax.0675s0003 Kalax.0675s0024 Kalax.0677s0012 Kalax.0685s0023 Kalax.0690s0004 Kalax.0696s0003 Kalax.0700s0002 Kalax.0704s0009 Kalax.0704s0015
Kalax.0707s0012 Kalax.0709s0010 Kalax.0720s0018 Kalax.0722s0004 Kalax.0733s0003 Kalax.0735s0009 Kalax.0739s0025 Kalax.0740s0005 Kalax.0744s0009 Kalax.0749s0004 Kalax.0750s0002 Kalax.0762s0005 Kalax.0764s0008 Kalax.0778s0002 Kalax.0793s0005 Kalax.0794s0013 Kalax.0801s0012 Kalax.0803s0011 Kalax.0811s0011 Kalax.0819s0002 Kalax.0823s0007 Kalax.0827s0010 Kalax.0827s0011 Kalax.0837s0005 Kalax.0849s0004
Kalax.0849s0009 Kalax.0850s0010 Kalax.0856s0015 Kalax.0872s0006 Kalax.0875s0018 Kalax.0884s0006 Kalax.0899s0001 Kalax.0899s0005 Kalax.0907s0008 Kalax.0907s0016 Kalax.0923s0005 Kalax.0932s0001 Kalax.0933s0001 Kalax.0947s0003 Kalax.0949s0014 Kalax.0953s0008 Kalax.0955s0016 Kalax.0956s0006 Kalax.0968s0003 Kalax.0969s0005 Kalax.0973s0009 Kalax.0977s0015 Kalax.1000s0007 Kalax.1004s0007 Kalax.1014s0010
Kalax.1021s0002 Kalax.1030s0004 Kalax.1031s0019 Kalax.1033s0004 Kalax.1036s0001 Kalax.1039s0006 Kalax.1052s0012 Kalax.1053s0005 Kalax.1065s0010 Kalax.1068s0008 Kalax.1076s0005 Kalax.1078s0008 Kalax.1080s0012 Kalax.1086s0005 Kalax.1091s0011 Kalax.1091s0012 Kalax.1107s0010 Kalax.1129s0005 Kalax.1129s0006 Kalax.1137s0006 Kalax.1143s0012 Kalax.1153s0005 Kalax.1153s0016 Kalax.1157s0001 Kalax.1159s0002
Kalax.1160s0003 Kalax.1163s0001 Kalax.1171s0004 Kalax.1185s0003 Kalax.1208s0006 Kalax.1217s0008 Kalax.1221s0004 Kalax.1270s0010 Kalax.1278s0004 Kalax.1297s0005 Kalax.1305s0002 Kalax.1325s0006 Kalax.1327s0004 Kalax.1379s0007 Kalax.1394s0001 Kalax.1423s0002 Kalax.1430s0013 Kalax.1432s0006 Kalax.1454s0001 Kalax.1454s0003 Kalax.1459s0003 Kalax.1476s0004 Kalax.1497s0003 Kalax.1497s0005 Kalax.1499s0001
Kalax.1507s0006 Kalax.1578s0001 Kalax.1579s0001 Kalax.1589s0003 Kalax.1599s0002 Kalax.1612s0001 Kalax.1690s0002 Kalax.1724s0003 Kalax.1835s0002 Kalax.1902s0002 Kalax.2038s0001 Kalax.2167s0001 Kalax.2667s0001
